Pathway: Cationic antimicrobial peptide (CAMP) resistance - Paenibacillus protaetiae
KEGG pathway pprt01503
Organism: Paenibacillus protaetiae (Prokaryotes > Bacteria > Bacilli > Paenibacillus)
Derived from the reference map by orthology, which does not show that the pathway is active here.
Class: Human Diseases > Drug resistance: antimicrobial

Cationic antimicrobial peptides (CAMPs) play an important role in host defense against microbial infection and are key components of the innate immune response. These are found among all classes of life ranging from prokaryotes to humans. In addition to the natural peptides, thousands of synthetic variants have been produced. CAMPs weaken the integrity of the bacterial inner and outer membranes and subsequently kill bacterial cells. On the other hand, bacteria have developed a number of mechanisms against CAMPs. These resistance mechanisms include decreased affinity to CAMPs by substitution of anionic cell surface constituents with cationic molecules; biosynthesis and crosslinking of cell envelope components; external trapping mechanisms that bind or neutralize the CAMPs by direct secretion of proteins, or the release of CAMPs binding molecules from the host cell surface; membrane efflux pumps; and production of peptidases.

[Genes]
ET464_06580: AMIN domain-containing protein [K01448; EC 3.5.1.28]
cwlD (ET464_17300): N-acetylmuramoyl-L-alanine amidase CwlD [K01448; EC 3.5.1.28]
ET464_01760: AMIN domain-containing protein [K01448; EC 3.5.1.28]
ET464_01995: N-acetylmuramoyl-L-alanine amidase [K01448; EC 3.5.1.28]
ET464_10145: trypsin-like serine protease [K04771; EC 3.4.21.107]
ET464_12520: trypsin-like serine protease [K04771; EC 3.4.21.107]
ET464_15150: PDZ domain-containing protein [K04771; EC 3.4.21.107]
ET464_17460: trypsin-like serine protease [K04771; EC 3.4.21.107]
ET464_00045: PDZ domain-containing protein [K04771; EC 3.4.21.107]
mprF (ET464_16110): bifunctional lysylphosphatidylglycerol flippase/synthetase MprF [K14205; EC 2.3.2.3]
